# Spinocerebellar ataxia - Nomascus leucogenys (northern white-cheeked gibbon)
KEGG pathway nle05017
Organism: Nomascus leucogenys (northern white-cheeked gibbon) (Eukaryotes > Animals > Mammals > Primates)
The steps and any description are KEGG's general ones. This genome's genes are matched to them by orthology.
Class: Human Diseases > Neurodegenerative disease

Interactions and regulation (reference wiring, genes placed by orthology):
* L-Glutamate activates GRM1 and GRIA1/GRIA2/GRIA3.
* GRM1 activates GNAQ.
* GNAQ activates PLCB1 group (PLCB1, PLCB4, PLCB3, PLCB2).
* PLCB1 group activates Diacylglycerol and D-myo-Inositol 1,4,5-trisphosphate.
* D-myo-Inositol 1,4,5-trisphosphate activates ITPR1/ITPR2/ITPR3.
* Diacylglycerol activates PRKCA/PRKCB/PRKCG.
* PRKCA/PRKCB/PRKCG has lost its interaction with TRPC3.
* Calcium cation activates 100592793 [RYR1].
* ATXN2 group (ATXN2, ATXN2L, ATXN3L, ATXN3) activates ITPR1/ITPR2/ITPR3.
* PDYN activates GRIN1 group (GRIN1, GRIN2A, GRIN2B, GRIN2D, GRIN3A, GRIN3B, 100607001 [GRIN2C], 115838268 [GRIN2C]).
* OMA1 activates OPA1/115834200 [OPA1]/115837297 [OPA1].
* PRKCA/PRKCB/PRKCG inhibits TRPC3.
* SPTBN2 inhibits GRM1.
* ATXN3L/ATXN3 indirectly inhibits the complex of PSMA6 group (PSMA6, PSMA2, PSMA4, PSMA7, PSMA8, PSMA5, PSMA1, PSMA3, PSMB6, PSMB7, PSMB3, PSMB2, PSMB5, PSMB1, PSMB4, 100607527 [PSMA4]) + PSMC2 group (PSMC2, PSMC1, PSMC4, PSMC6, PSMC3, PSMC5, PSMD2, PSMD1, PSMD3, PSMD9, PSMD12, PSMD11, PSMD6, PSMD7, PSMD13, PSMD4, PSMD14, PSMD8, ADRM1, SEM1, 105740562 [PSMD7], 100588257 [PSMD8]).
* The complex of ERN1 + TRAF2 activates MAP3K5.
* MAP3K5 activates MAPK9/MAPK10/MAPK8.
* ATXN1L/ATXN1 inhibits KAT5.
* The complex of KAT5 + RORA has lost its interaction with ITPR1, ATP2A1/ATP2A3/ATP2A2, TRPC3, SLC1A6 and GRM1.
* AMBRA1 activates BECN1/BECN2/100602197 [BECN] by phosphorylation.
* ATXN3L/ATXN3 has lost its interaction with BECN1/BECN2/100602197 [BECN].
* PUM1/PUM2 has lost its interaction with ATXN1L/ATXN1.
* MTOR inhibits ULK1/ULK2/115838242 [ULK2] by phosphorylation.
* PIK3C3 activates 1-Phosphatidyl-1D-myo-inositol 3-phosphate.
* 1-Phosphatidyl-1D-myo-inositol 3-phosphate activates WIPI1/WIPI2.
* ATG2B/ATG2A binds WIPI1/WIPI2.
* TBPL1/TBPL2/TBP has lost its interaction with XBP1 and MYOD1.
* TBPL1/TBPL2/TBP inhibits RBPJL/115830379 [RBPSUH], SP1, GTF2B and NFYA.
* RELN activates VLDLR.
* VLDLR binds DAB1.
* DAB1 activates PIK3CD group (PIK3CD, PIK3CB, PIK3CA, PIK3R3, PIK3R2, PIK3R1).
* PIK3CD group activates AKT1/AKT2/AKT3.

Genes:
* PIK3C3 (100584840): phosphatidylinositol 3-kinase catalytic subunit type 3 isoform X1 [K00914; EC 2.7.1.137]
* PIK3CD (100580872): phosphatidylinositol 4,5-bisphosphate 3-kinase catalytic subunit delta isoform isoform X1 [K00922; EC 2.7.1.153]
* PIK3CB (100584384): phosphatidylinositol 4,5-bisphosphate 3-kinase catalytic subunit beta isoform isoform X1 [K00922; EC 2.7.1.153]
* PIK3CA (100588218): phosphatidylinositol 4,5-bisphosphate 3-kinase catalytic subunit alpha isoform [K00922; EC 2.7.1.153]
* PIK3R3 (100591270): phosphatidylinositol 3-kinase regulatory subunit gamma isoform X1 [K02649]
* PIK3R2 (100599301): phosphatidylinositol 3-kinase regulatory subunit beta [K02649]
* PIK3R1 (100605788): phosphatidylinositol 3-kinase regulatory subunit alpha isoform X1 [K02649]
* PRKCA (100591651): protein kinase C alpha type isoform X1 [K02677; EC 2.7.11.13]
* PSMA1 (100606706): proteasome subunit alpha type-1 isoform X2 [K02725; EC 3.4.25.1]
* PSMA2 (100607144): proteasome subunit alpha type-2 [K02726; EC 3.4.25.1]
* PSMA3 (100601171): proteasome subunit alpha type-3 [K02727; EC 3.4.25.1]
* PSMA4 (100595220): proteasome subunit alpha type-4 [K02728; EC 3.4.25.1]
* 100607527: proteasome subunit alpha type-4 [K02728; EC 3.4.25.1]
* PSMA5 (100580173): proteasome subunit alpha type-5 isoform X1 [K02729; EC 3.4.25.1]
* PSMA6 (100598330): proteasome subunit alpha type-6 isoform X1 [K02730; EC 3.4.25.1]
* PSMA7 (100580150): proteasome subunit alpha type-7 [K02731; EC 3.4.25.1]
* PSMA8 (100597079): proteasome subunit alpha-type 8 isoform X1 [K02731; EC 3.4.25.1]
* PSMB1 (100607453): proteasome subunit beta type-1 isoform X1 [K02732; EC 3.4.25.1]
* PSMB2 (100584196): proteasome subunit beta type-2 [K02734; EC 3.4.25.1]
* PSMB3 (100594674): proteasome subunit beta type-3 [K02735; EC 3.4.25.1]
* PSMB4 (100594201): proteasome subunit beta type-4 [K02736; EC 3.4.25.1]
* PSMB5 (100590833): proteasome subunit beta type-5 isoform X1 [K02737; EC 3.4.25.1]
* PSMB6 (100602587): proteasome subunit beta type-6 isoform X4 [K02738; EC 3.4.25.1]
* PSMB7 (100594238): proteasome subunit beta type-7 [K02739; EC 3.4.25.1]
* PSMD2 (100607289): 26S proteasome non-ATPase regulatory subunit 2 [K03028]
* PSMD4 (100590147): 26S proteasome non-ATPase regulatory subunit 4 isoform X2 [K03029]
* PSMD14 (100603884): 26S proteasome non-ATPase regulatory subunit 14 [K03030]
* 100588257: 26S proteasome regulatory subunit N12 [K03031]
* PSMD8 (100592683): 26S proteasome non-ATPase regulatory subunit 8 [K03031]
* PSMD1 (100589320): 26S proteasome non-ATPase regulatory subunit 1 [K03032]
* PSMD3 (100601815): 26S proteasome non-ATPase regulatory subunit 3 [K03033]
* PSMD12 (100584781): 26S proteasome non-ATPase regulatory subunit 12 isoform X1 [K03035]
* PSMD11 (100595805): 26S proteasome non-ATPase regulatory subunit 11 [K03036]
* PSMD6 (100588432): 26S proteasome non-ATPase regulatory subunit 6 isoform X1 [K03037]
* PSMD7 (100605308): 26S proteasome non-ATPase regulatory subunit 7 isoform X1 [K03038]
* 105740562: 26S proteasome regulatory subunit N8 [K03038]
* PSMD13 (100606311): 26S proteasome non-ATPase regulatory subunit 13 isoform X2 [K03039]
* PSMC2 (100594477): 26S proteasome regulatory subunit 7 [K03061]
* PSMC1 (100594431): 26S proteasome regulatory subunit 4 [K03062]
* PSMC4 (100590430): 26S proteasome regulatory subunit 6B [K03063]
* PSMC6 (100583839): 26S proteasome regulatory subunit 10B [K03064]
* PSMC3 (100607910): 26S proteasome regulatory subunit 6A isoform X1 [K03065]
* PSMC5 (100587421): 26S proteasome regulatory subunit 8 isoform X1 [K03066]
* TBPL1 (100585659): TATA box-binding protein-like protein 1 [K03120]
* TBPL2 (100593579): LOW QUALITY PROTEIN: TATA box-binding protein-like protein 2 [K03120]
* TBP (100607796): TATA-box-binding protein isoform X1 [K03120]
* GTF2B (100579464): transcription initiation factor IIB [K03124]
* TRAF2 (100590721): TNF receptor-associated factor 2 isoform X2 [K03173; EC 2.3.2.27]
* CACNA1A (100602682): voltage-dependent P/Q-type calcium channel subunit alpha-1A isoform X1 [K04344]
* MAP3K5 (100587332): mitogen-activated protein kinase kinase kinase 5 isoform X1 [K04426; EC 2.7.11.25]
* MAPK9 (100581677): mitogen-activated protein kinase 9 isoform X1 [K04440; EC 2.7.11.24]
* MAPK10 (100602081): mitogen-activated protein kinase 10 isoform X2 [K04440; EC 2.7.11.24]
* MAPK8 (100605285): mitogen-activated protein kinase 8 isoform X1 [K04440; EC 2.7.11.24]
* AKT1 (100587109): RAC-alpha serine/threonine-protein kinase [K04456; EC 2.7.11.1]
* AKT2 (100587864): RAC-beta serine/threonine-protein kinase isoform X1 [K04456; EC 2.7.11.1]
* AKT3 (100604331): RAC-gamma serine/threonine-protein kinase isoform X1 [K04456; EC 2.7.11.1]
* GRM1 (100592587): metabotropic glutamate receptor 1 isoform X1 [K04603]
* GNAQ (100594473): guanine nucleotide-binding protein G(q) subunit alpha [K04634]
* SP1 (100585963): transcription factor Sp1 [K04684]
* 100589403: potassium voltage-gated channel Shaw-related subfamily C member 3 [K04889]
* 115836979: potassium voltage-gated channel Shaw-related subfamily C member 3 [K04889]
* KCND3 (100606231): potassium voltage-gated channel Shal-related subfamily D member 3 [K04893]
* ITPR1 (100587159): inositol 1,4,5-trisphosphate receptor type 1 isoform X1 [K04958]
* ITPR2 (100599135): inositol 1,4,5-trisphosphate receptor type 2 isoform X2 [K04959]
* ITPR3 (100585914): inositol 1,4,5-trisphosphate receptor type 3 [K04960]
* 100592793: ryanodine receptor 1 [K04961]
* TRPC3 (100589080): transient receptor potential cation channel subfamily C member 3 [K04966]
* GRIA1 (100604936): glutamate receptor 1 isoform X1 [K05197]
* GRIA2 (100587219): glutamate receptor 2 isoform X4 [K05198]
* GRIA3 (100596839): glutamate receptor 3 isoform X1 [K05199]
* GRIN1 (100607572): glutamate receptor ionotropic, NMDA 1 isoform X1 [K05208]
* GRIN2A (100584731): glutamate receptor ionotropic, NMDA 2A isoform X1 [K05209]
* GRIN2B (100594244): glutamate receptor ionotropic, NMDA 2B [K05210]
* 100607001: glutamate receptor ionotropic, NMDA 2C [K05211]
* 115838268: glutamate receptor ionotropic, NMDA 2C [K05211]
* GRIN2D (100589972): glutamate receptor ionotropic, NMDA 2D [K05212]
* GRIN3A (100607215): glutamate receptor ionotropic, NMDA 3A [K05213]
* GRIN3B (100600108): glutamate receptor ionotropic, NMDA 3B [K05214]
* SLC1A6 (100588994): excitatory amino acid transporter 4 [K05617]
* ATP2A1 (100582347): sarcoplasmic/endoplasmic reticulum calcium ATPase 1 isoform X1 [K05853; EC 7.2.2.10]
* ATP2A3 (100586790): sarcoplasmic/endoplasmic reticulum calcium ATPase 3 isoform X1 [K05853; EC 7.2.2.10]
* ATP2A2 (100597073): sarcoplasmic/endoplasmic reticulum calcium ATPase 2 [K05853; EC 7.2.2.10]
* PLCB1 (100597115): 1-phosphatidylinositol 4,5-bisphosphate phosphodiesterase beta-1 isoform X1 [K05858; EC 3.1.4.11]
* PLCB4 (100600507): 1-phosphatidylinositol 4,5-bisphosphate phosphodiesterase beta-4 isoform X3 [K05858; EC 3.1.4.11]
* PLCB3 (100600865): 1-phosphatidylinositol 4,5-bisphosphate phosphodiesterase beta-3 [K05858; EC 3.1.4.11]
* PLCB2 (100606558): 1-phosphatidylinositol 4,5-bisphosphate phosphodiesterase beta-2 isoform X1 [K05858; EC 3.1.4.11]
* VDAC1 (100595164): voltage-dependent anion-selective channel protein 1 [K05862]
* SLC25A5 (100582353): ADP/ATP translocase 2 [K05863]
* SLC25A31 (100599131): ADP/ATP translocase 4 isoform X1 [K05863]
* SLC25A4 (100601532): ADP/ATP translocase 1 [K05863]
* RBPJL (100595868): recombining binding protein suppressor of hairless [K06053]
* 115830379: recombining binding protein suppressor of hairless [K06053]
* RELN (100593340): reelin [K06249; EC 3.4.21.-]
* ADRM1 (100605648): proteasomal ubiquitin receptor ADRM1 isoform X1 [K06691]
* PSMD9 (100603522): 26S proteasome non-ATPase regulatory subunit 9 isoform X2 [K06693]
* MTOR (100594291): serine/threonine-protein kinase mTOR isoform X1 [K07203; EC 2.7.11.1]
* NFYA (100590185): nuclear transcription factor Y, alpha [K08064]
* ULK2 (100595140): serine/threonine-protein kinase ULK2 [K08269; EC 2.7.11.1]
* 115838242: serine/threonine-protein kinase ULK2-like [K08269; EC 2.7.11.1]
* ATG13 (100598875): autophagy-related protein 13 [K08331]
* PIK3R4 (100603428): phosphoinositide 3-kinase regulatory subunit 4 isoform X1 [K08333; EC 2.7.11.1]
* 100602197: beclin-2 [K08334]
* BECN1 (100605745): beclin-1 isoform X1 [K08334]
* BECN2 (115835078): beclin-2 [K08334]
* RORA (100587959): nuclear receptor ROR-alpha isoform X1 [K08532]
* 100580069: cytochrome c [K08738]
* 100598207: cytochrome c [K08738]
* 100599727: cytochrome c [K08738]
* 100600457: cytochrome c [K08738]
* 100603746: cytochrome c [K08738]
* 100604294: cytochrome c [K08738]
* 101179576: cytochrome c [K08738]
* ERN1 (100606427): serine/threonine-protein kinase/endoribonuclease IRE1 [K08852; EC 2.7.11.1, 3.1.26.-]
* AFG3L2 (100582897): AFG3-like protein 2 [K08956; EC 3.4.24.-]
* 100587567: LOW QUALITY PROTEIN: AFG3-like protein 2 [K08956; EC 3.4.24.-]
* XBP1 (100593978): LOW QUALITY PROTEIN: X-box-binding protein 1 [K09027]
* MYOD1 (115838621): myogenic factor 3 [K09064]
* PPIF (100588210): peptidyl-prolyl cis-trans isomerase F, mitochondrial [K09565; EC 5.2.1.8]
* SEM1 (100607838): 26S proteasome complex subunit SEM1 isoform X2 [K10881]
* KAT5 (100589110): histone acetyltransferase KAT5 isoform X1 [K11304; EC 2.3.1.48]
* ATXN3L (100588033): ataxin-3-like protein [K11863; EC 3.4.22.-]
* ATXN3 (100602156): ataxin-3 isoform X1 [K11863; EC 3.4.22.-]
* NOP56 (100589998): nucleolar protein 56 [K14564]
* VDAC2 (100588414): voltage-dependent anion-selective channel protein 2 [K15040]
* VDAC3 (100589402): voltage-dependent anion-selective channel protein 3 isoform X2 [K15041]
* PDYN (100593037): proenkephalin-B [K15840]
* OPA1 (100602789): dynamin-like 120 kDa protein, mitochondrial [K17079; EC 3.6.5.5]
* 115834200: LOW QUALITY PROTEIN: dynamin-like 120 kDa protein, mitochondrial [K17079; EC 3.6.5.5]
* 115837297: LOW QUALITY PROTEIN: dynamin-like 120 kDa protein, mitochondrial [K17079; EC 3.6.5.5]
* RB1CC1 (100586657): RB1-inducible coiled-coil protein 1 isoform X1 [K17589]
* TWNK (100607282): twinkle protein, mitochondrial isoform X3 [K17680; EC 5.6.2.3]
* ATG14 (100593223): beclin 1-associated autophagy-related key regulator [K17889]
* ATG2B (100600880): autophagy-related protein 2 [K17906]
* ATG2A (100601999): autophagy-related protein 2 [K17906]
* WIPI1 (100588327): autophagy-related protein 18 [K17908]
* WIPI2 (100595693): autophagy-related protein 18 [K17908]
* PUM1 (100581990): pumilio RNA-binding family [K17943]
* PUM2 (100605272): pumilio RNA-binding family [K17943]
* AMBRA1 (100595128): activating molecule in BECN1-regulated autophagy protein 1 [K17985]
* ATXN10 (100607798): ataxin-10 [K19323]
* BEAN1 (100595386): protein BEAN1 [K19324]
* PRKCB (100590939): protein kinase C beta type isoform X2 [K19662; EC 2.7.11.13]
* PRKCG (100601464): protein kinase C gamma type [K19663; EC 2.7.11.13]
* 100584377: autophagy-related protein 101 [K19730]
* ATG101 (100605576): autophagy-related protein 101 [K19730]
* VLDLR (100581411): very low-density lipoprotein receptor [K20053]
* DAB1 (100583389): disabled homolog 1 [K20054]
* CIC (100602506): capicua transcriptional repressor [K20225]
* MCU (100600612): calcium uniporter protein, mitochondrial [K20858]
* 100595282: nuclear receptor-binding factor 2 [K21246]
* NRBF2 (100601684): nuclear receptor-binding factor 2 [K21246]
* ULK1 (100583005): serine/threonine-protein kinase ULK1 isoform X1 [K21357; EC 2.7.11.1]
* OMA1 (100585035): metalloendopeptidase OMA1, mitochondrial isoform X2 [K23010; EC 3.4.24.-]
* ATXN1L (100582146): ataxin-1 [K23616]
* ATXN1 (100588152): ataxin-1 [K23616]
* ATXN2 (100591405): ataxin-2 isoform X13 [K23625]
* ATXN2L (100603053): ataxin-2-like protein isoform X1 [K23625]
* FGF14 (100593119): fibroblast growth factor 14 [K23920]
* SPTBN2 (100599402): spectrin beta, non-erythrocytic 2 [K23932]
